A KEGG organism pathway
Organism: Gracilibacillus salitolerans (Prokaryotes > Bacteria > Bacilli > Gracilibacillus)
The steps and any description are KEGG's general ones. This genome's genes are matched to them by orthology.

[Reaction sequence 1]
1. D-Fructose 6-phosphate => D-Glucosamine 6-phosphate. L-Glutamine + D-Fructose 6-phosphate <=> L-Glutamate + D-Glucosamine 6-phosphate (R00768, EC 2.6.1.16). Catalysed by glutamine---fructose-6-phosphate transaminase (isomerizing): glmS (GI584_01270).
2. D-Glucosamine 6-phosphate <=> alpha-D-Glucosamine 1-phosphate. alpha-D-Glucosamine 1-phosphate <=> D-Glucosamine 6-phosphate (R02060, EC 5.4.2.10). Catalysed by phosphoglucosamine mutase: GI584_01265.
3. alpha-D-Glucosamine 1-phosphate => N-Acetyl-alpha-D-glucosamine 1-phosphate. Acetyl-CoA + alpha-D-Glucosamine 1-phosphate <=> CoA + N-Acetyl-alpha-D-glucosamine 1-phosphate (R05332, EC 2.3.1.157). Catalysed by bifunctional UDP-N-acetylglucosamine pyrophosphorylase / glucosamine-1-phosphate N-acetyltransferase: glmU (GI584_00475).
4. N-Acetyl-alpha-D-glucosamine 1-phosphate => UDP-N-acetyl-alpha-D-glucosamine. UTP + N-Acetyl-alpha-D-glucosamine 1-phosphate <=> Diphosphate + UDP-N-acetyl-alpha-D-glucosamine (R00416, EC 2.7.7.23). Catalysed by bifunctional UDP-N-acetylglucosamine pyrophosphorylase / glucosamine-1-phosphate N-acetyltransferase: glmU.
5. UDP-N-acetyl-alpha-D-glucosamine => UDP-N-acetyl-3-(1-carboxyvinyl)-D-glucosamine. Phosphoenolpyruvate + UDP-N-acetyl-alpha-D-glucosamine <=> UDP-N-acetyl-3-(1-carboxyvinyl)-D-glucosamine + Orthophosphate (R00660, EC 2.5.1.7). Catalysed by UDP-N-acetylglucosamine 1-carboxyvinyltransferase: murA (GI584_20795), GI584_20945.
6. UDP-N-acetyl-3-(1-carboxyvinyl)-D-glucosamine => UDP-N-acetylmuramate. UDP-N-acetylmuramate + NAD+ <=> UDP-N-acetyl-3-(1-carboxyvinyl)-D-glucosamine + NADH + H+ (R03191, EC 1.3.1.98). Catalysed by UDP-N-acetylmuramate dehydrogenase: murB (GI584_03005). Alternatively: UDP-N-acetylmuramate + NADP+ <=> UDP-N-acetyl-3-(1-carboxyvinyl)-D-glucosamine + NADPH + H+ (R03192, EC 1.3.1.98). Catalysed by UDP-N-acetylmuramate dehydrogenase: murB.

[Reaction sequence 2]
1. alpha-D-Glucose => alpha-D-Glucose 6-phosphate. ATP + alpha-D-Glucose <=> ADP + alpha-D-Glucose 6-phosphate (R01786, EC 2.7.1.2). Catalysed by glucokinase: GI584_06300, GI584_05320, GI584_13135.
2. alpha-D-Glucose 6-phosphate <=> D-Glucose 1-phosphate. D-Glucose 1-phosphate <=> alpha-D-Glucose 6-phosphate (R00959, EC 5.4.2.2). Catalysed by phosphoglucomutase: GI584_21220.
3. D-Glucose 1-phosphate <=> UDP-glucose. UTP + D-Glucose 1-phosphate <=> Diphosphate + UDP-glucose (R00289, EC 2.7.7.9). Catalysed by UTP--glucose-1-phosphate uridylyltransferase: galU (GI584_20470).

[Reaction sequence 3]
1. alpha-D-Galactose => alpha-D-Galactose 1-phosphate. ATP + alpha-D-Galactose <=> ADP + alpha-D-Galactose 1-phosphate (R01092, EC 2.7.1.6). Catalysed by galactokinase: GI584_21580.
2. alpha-D-Galactose 1-phosphate <=> UDP-alpha-D-galactose. UDP-glucose + alpha-D-Galactose 1-phosphate <=> D-Glucose 1-phosphate + UDP-alpha-D-galactose (R00955, EC 2.7.7.12). Catalysed by UDPglucose--hexose-1-phosphate uridylyltransferase: galT (GI584_21590).

[Reaction sequence 4]
1. UDP-glucose => UDP-glucuronate. UDP-glucose + H2O + 2 NAD+ <=> UDP-glucuronate + 2 NADH + 2 H+ (R00286, EC 1.1.1.22). Catalysed by UDPglucose 6-dehydrogenase: GI584_20125, GI584_20640.
2. UDP-glucuronate <=> UDP-D-galacturonate (R01385, EC 5.1.3.6). Catalysed by UDP-glucuronate 4-epimerase: GI584_20140.

[Further reactions]
  D-Fructose 6-phosphate <=> D-Mannose 6-phosphate. D-Mannose 6-phosphate <=> D-Fructose 6-phosphate (R00772, EC 5.3.1.8). Catalysed by mannose-6-phosphate isomerase: manA (GI584_23555).
  UDP-glucose <=> UDP-alpha-D-galactose (R00291, EC 5.1.3.2). Catalysed by UDP-glucose 4-epimerase: galE (GI584_21585), GI584_14720.
  D-Glucosamine 6-phosphate => D-Fructose 6-phosphate. D-Glucosamine 6-phosphate + H2O <=> D-Fructose 6-phosphate + Ammonia (R00765, EC 3.5.99.6). Catalysed by glucosamine-6-phosphate deaminase: nagB (GI584_17865), GI584_05190.
  N-Acetyl-D-mannosamine 6-phosphate <=> N-Acetyl-D-glucosamine 6-phosphate. N-Acetyl-D-glucosamine 6-phosphate <=> N-Acetyl-D-mannosamine 6-phosphate (R02087, EC 5.1.3.9). Catalysed by N-acylglucosamine-6-phosphate 2-epimerase: GI584_20245.
  N-Acetyl-D-glucosamine 6-phosphate => D-Glucosamine 6-phosphate. N-Acetyl-D-glucosamine 6-phosphate + H2O <=> D-Glucosamine 6-phosphate + Acetate (R02059, EC 3.5.1.25). Catalysed by N-acetylglucosamine-6-phosphate deacetylase: nagA (GI584_17860), nagA (GI584_06245), nagA (GI584_05195), nagA (GI584_05325).
  N-Acetyl-D-glucosamine => N-Acetyl-D-glucosamine 6-phosphate. Protein N(pi)-phospho-L-histidine + N-Acetyl-D-glucosamine <=> Protein histidine + N-Acetyl-D-glucosamine 6-phosphate (R05199, EC 2.7.1.193). Catalysed by sugar PTS system EIIA component: GI584_17855, GI584_07430; N-acetylglucosamine PTS system EIICBA or EIICB component: GI584_17845.
  Chitobiose => N-Acetyl-D-glucosamine. Chitobiose + H2O <=> 2 N-Acetyl-D-glucosamine (R00022, EC 3.2.1.52). Catalysed by beta-N-acetylhexosaminidase: nagZ (GI584_09085); hexosaminidase: GI584_06365.
  N-Acetylmuramic acid 6-phosphate <=> N-Acetyl-D-glucosamine 6-phosphate. (R)-Lactate + N-Acetyl-D-glucosamine 6-phosphate <=> N-Acetylmuramic acid 6-phosphate + H2O (R08555, EC 4.2.1.126). Catalysed by N-acetylmuramic acid 6-phosphate etherase: murQ (GI584_17875).
  N-Acetylmuramate => N-Acetylmuramic acid 6-phosphate. N-Acetylmuramate + Protein N(pi)-phospho-L-histidine <=> N-Acetylmuramic acid 6-phosphate + Protein histidine (R08559, EC 2.7.1.192). Catalysed by sugar PTS system EIIA component: GI584_17855, GI584_07430.
  alpha-D-Glucose 6-phosphate <=> beta-D-Fructose 6-phosphate (R02740, EC 5.3.1.9). Catalysed by glucose-6-phosphate isomerase: GI584_09540.
  alpha-D-Glucose 6-phosphate <=> D-Fructose 6-phosphate (R13199, EC 5.3.1.9). Catalysed by glucose-6-phosphate isomerase: GI584_09540.
  UDP-glucose => UDP-6-sulfoquinovose. UDP-glucose + Sulfite <=> UDP-6-sulfoquinovose + H2O (R05775, EC 3.13.1.1). Catalysed by UDP-sulfoquinovose synthase: GI584_04790.
  1,4-beta-D-Xylan => D-Xylose. D-Xylose + 1,4-beta-D-Xylan <=> 1,4-beta-D-Xylan + H2O (R01433, EC 3.2.1.37). Catalysed by xylan 1,4-beta-xylosidase: GI584_03890, GI584_08180, GI584_17775, GI584_21965, GI584_19360.
  Arabinan => L-Arabinose. Arabinan + H2O <=> Arabinan + L-Arabinose (R01762, EC 3.2.1.55). Catalysed by alpha-L-arabinofuranosidase: GI584_22050, GI584_22060, GI584_16510; arabinoxylan arabinofuranohydrolase: GI584_05385.
  1-Phospho-alpha-D-galacturonate => D-Galacturonate. ATP + D-Galacturonate <=> ADP + 1-Phospho-alpha-D-galacturonate (R01980, EC 2.7.1.44). Catalysed by galacturonokinase: GI584_20135.
  D-Fructose => D-Fructose 6-phosphate. ATP + D-Fructose <=> ADP + D-Fructose 6-phosphate (R00760, EC 2.7.1.4). Catalysed by fructokinase: GI584_19065, GI584_23455, GI584_07060.
  D-Glucose => alpha-D-Glucose 6-phosphate. Protein N(pi)-phospho-L-histidine + D-Glucose <=> Protein histidine + alpha-D-Glucose 6-phosphate (R02738, EC 2.7.1.199). Catalysed by sugar PTS system EIIA component: GI584_17855, GI584_07430; glucose PTS system EIICBA or EIICB component: GI584_00515.

[Other genes on the map]
  GI584_08485: N-acetylneuraminate synthase [K05304; EC 2.5.1.56, 2.5.1.57, 2.5.1.132]
  GI584_07220: gfo/Idh/MocA family oxidoreductase [K13020; EC 1.1.1.335]
  GI584_05185: gfo/Idh/MocA family oxidoreductase [K13020; EC 1.1.1.335]
  GI584_20440: NAD-dependent epimerase/dehydratase family protein [K15894; EC 4.2.1.115]
  pseG (GI584_14705): UDP-2,4-diacetamido-2,4, 6-trideoxy-beta-L-altropyranose hydrolase [K15897; EC 3.6.1.57]

Name of this pathway: Amino sugar and nucleotide sugar metabolism - Gracilibacillus salitolerans
KEGG pathway grc00520
Class: Metabolism > Glycan biosynthesis and metabolism

[Modules complete in this genome]
  UDP-Glc biosynthesis, Glc => UDP-Glc (M00549)
  UDP-Gal biosynthesis, Gal => UDP-Gal (M00554)
  UDP-GlcNAc biosynthesis, prokaryotes, Fru-6P => UDP-GlcNAc (M00909)
  UDP-MurNAc biosynthesis, Fru-6P => UDP-MurNAc (M00995)
  UDP-GlcA/GalA biosynthesis, UDP-Glc => UDP-GlcA => UDP-GalA (M00999)
